# Glycine, serine and threonine metabolism - Candidatus Paraimprobicoccus trichonymphae
KEGG pathway ptrh00260
Organism: Candidatus Paraimprobicoccus trichonymphae (Prokaryotes > Bacteria > Clostridia > Paraimprobicoccus)
Projected from a reference pathway through KEGG orthologs, so not all of it need apply to this organism.
Class: Metabolism > Amino acid metabolism

Serine is derived from 3-phospho-D-glycerate, an intermediate of glycolysis, and glycine is derived from serine. Threonine is an essential amino acid, which animals cannot synthesize. In bacteria and plants, threonine is derived from aspartate.

Reactions:
  4-Phospho-L-aspartate => L-Aspartate 4-semialdehyde. L-Aspartate 4-semialdehyde + Orthophosphate + NADP+ <=> 4-Phospho-L-aspartate + NADPH + H+ (R02291, EC 1.2.1.11). Catalysed by aspartate-semialdehyde dehydrogenase: RsTaC01_0649.
  2-Phospho-D-glycerate <=> 3-Phospho-D-glycerate (R01518, EC 5.4.2.12). Catalysed by 2,3-bisphosphoglycerate-independent phosphoglycerate mutase: RsTaC01_0016.
